Organism: Lupinus albus
Source: MapMan bin assignment (PLAZA 5.0)

Genes assigned to this bin (4):
Lalb_Chr01g0015201, Lalb_Chr01g0020641, Lalb_Chr03g0038031, Lalb_Chr22g0360501

MapMan bin: Cell cycle organisation > mitosis and meiosis > sister chromatid separation > cohesin regulator complex > mitotic-specific Kleisin-type component SCC1
Identifier: 13.3.4.1.3
Parent bin: Cell cycle organisation > mitosis and meiosis > sister chromatid separation > cohesin regulator complex
